D-glucarate degradation in Paraburkholderia fynbosensis

Class: Carbohydrate acid metabolism. Proteins placed by automatic annotation (unreviewed entries).

Sub-pathway: 2,5-dioxopentanoate from D-glucarate
Step 1 of 2: glucarate dehydratase (EC 4.2.1.40). Genes: gudD_2 (LMG27177_04420, A0A6J5GCN6)
  D-glucarate = 5-dehydro-4-deoxy-D-glucarate + H2O [RHEA:14573]
Step 2 of 2: 5-dehydro-4-deoxyglucarate dehydratase (EC 4.2.1.41). Genes: LMG27177_04568 (A0A6J5GET1)
  5-dehydro-4-deoxy-D-glucarate + H(+) = 2,5-dioxopentanoate + CO2 + H2O [RHEA:24608]
